AMP biosynthesis via salvage pathway in Mycobacterium dioxanotrophicus

Class: Purine metabolism. Proteins placed by automatic annotation (unreviewed entries).

Sub-pathway: AMP from ADP
Step 1 of 1: adenylate kinase (EC 2.7.4.3). Genes: adk (BTO20_28170, A0A1Y0C9J9)
  AMP + ATP = 2 ADP [RHEA:12973]

Sub-pathway: AMP from adenine
Step 1 of 1: adenine phosphoribosyltransferase (EC 2.4.2.7). Genes: apt (BTO20_19230, A0A1Y0CER0)
  AMP + diphosphate = 5-phospho-alpha-D-ribose 1-diphosphate + adenine [RHEA:16609]
